2315333.3 (emmamglass/ProbioticsAndWomensHealth): Arginine and proline metabolism
Organism: Helicobacter labetoulli
21 reactions and 19 genes.
The model file names no subsystems; reactions are grouped by the subsystem or pathway that their identifiers have in BiGG, VMH, KEGG or MetaCyc, so a group may be only a fragment of its pathway.
Gene identifiers with a prefix, such as loki:Lokiarch_40350, appear to be sequence matches in KEGG and can belong to other species.

- Creatinine + H2O + H+ <=> N-Methylhydantoin + NH3 in the cytosol. Creatinine iminohydrolase (EC 3.5.4.1, 3.5.4.21), encoded by loki:Lokiarch_40350.
- (2S,4R)-2-amino-4-hydroxypentanedioate + 2-Oxoglutarate <=> (2R)-2-hydroxy-4-oxopentanedioate + L-Glutamate in the cytosol. L-erythro-4-Hydroxyglutamate:2-oxoglutarate aminotransferase (EC 2.6.1.1, 2.6.1.23), encoded by hcp:HCN_0865.
- Acetyl-CoA + L-Glutamate => N-Acetyl-L-glutamate + CoA + H+ in the cytosol. Amino-Acid N-Acetyltransferase (EC 2.3.1.1), encoded by hcp:HCN_1963 or hcp:HCN_1828.
- ATP + N-Acetyl-L-glutamate <=> n-acetylglutamyl-phosphate + ADP in the cytosol. ACETYLGLUTKIN-RXN (EC 2.7.2.8), encoded by hcp:HCN_1568.
- NADPH + H+ + n-acetylglutamyl-phosphate <=> 2-Acetamido-5-oxopentanoate + NADP + Phosphate in the cytosol. N-Acetyl-G-Glutamyl-Phosphate Reductase, Irreversible, Mitochondrial (EC 1.2.1.38), encoded by hcp:HCN_1796.
- 2-Oxoglutarate + N-Acetylornithine <=> L-Glutamate + 2-Acetamido-5-oxopentanoate in the cytosol. 2-N-acetyl-L-ornithine:2-oxoglutarate 5-aminotransferase (EC 2.6.1.11), encoded by hcp:HCN_1883.
- N-Acetylornithine + L-Glutamate <=> Ornithine + N-Acetyl-L-glutamate in the cytosol. 2-N-acetyl-L-ornithine:L-glutamate N-acetyltransferase (EC 2.3.1.35), encoded by hcp:HCN_1828.
- Ornithine + Carbamoylphosphate => Citrulline + Phosphate + H+ in the cytosol. Carbamoyl-phosphate:L-ornithine carbamoyltransferase (EC 2.1.3.3), encoded by hcp:HCN_0150 or csci:HDCHBGLK_00892.
- ATP + L-Glutamate <=> ADP + L-Glutamyl 5-phosphate in the cytosol. ATP-L-glutamate 5-phosphotransferase (EC 2.7.2.11), encoded by hcp:HCN_0685.
- L-Glutamyl 5-phosphate + NADPH + H+ => L-Glutamate5-semialdehyde + NADP + Phosphate in the cytosol. Glutamate-5-Semialdehyde Dehydrogenase, Glyoxysome (EC 1.2.1.41), encoded by hcb:HCBAA847_1930.
- L-Proline => D-Proline in the cytosol. Proline Racemase (EC 5.1.1.4), encoded by hdi:HDIA_0807.
- NADP + L-Proline <=> 1-Pyrroline-5-carboxylate + NADPH + 2 H+ in the cytosol. 1-pyrroline-5-carboxylate reductase (EC 1.5.1.2), encoded by hcb:HCBAA847_0378 or aka:TKWG_11425.
- NAD + L-Proline <=> NADH + 2 H+ + 1-Pyrroline-5-carboxylate in the cytosol. 1-pyrroline-5-carboxylate reductase (EC 1.5.1.2), encoded by hcb:HCBAA847_0378 or aka:TKWG_11425.
- trans-4-Hydroxy-L-proline + NAD <=> 3-Hydroxy-L-1-pyrroline-5-carboxylate + NADH + 2 H+ in the cytosol. HPROa (EC 1.5.1.2), encoded by hcb:HCBAA847_0378 or aka:TKWG_11425.
- NADP + trans-4-Hydroxy-L-proline <=> NADPH + 2 H+ + 3-Hydroxy-L-1-pyrroline-5-carboxylate in the cytosol. L-hydroxyproline dehydrogenase (NADP) (EC 1.5.1.2), encoded by hcb:HCBAA847_0378 or aka:TKWG_11425.
- (2S)-2-amino-5-[(3-aminopropyl)amino]pentanoate + H+ => CO2 + Spermidine in the cytosol. carboxyspermidine carboxy-lyase (spermidine-forming) (EC 4.1.1.-, 4.1.1.96), encoded by hcp:HCN_0340.
- (2S)-2-amino-4-[(3-aminopropyl)amino]butanoate + H+ => Bis(3-aminopropyl)amine + CO2 in the cytosol. carboxynorspermidine carboxy-lyase (norspermidine-forming) (EC 4.1.1.-, 4.1.1.96), encoded by hcp:HCN_0340.
- 4-Guanidinobutanamide + H2O => 4-Guanidinobutanoate + NH3 in the cytosol. 4-Guanidinobutanamide amidohydrolase (EC 3.5.1.4), encoded by lagg:B0E33_10030.
- L-Arginine + H+ <=> CO2 + Agmatine in the cytosol. ARGDC (EC 4.1.1.19), encoded by hcp:HCN_2005.
- Agmatine + H2O => N-Carbamoylputrescine + NH3 in the cytosol. AGMATINE-DEIMINASE-RXN (EC 3.5.3.12), encoded by hcp:HCN_0945.
- N-Carbamoylputrescine + H2O + 2 H+ => CO2 + NH3 + Putrescine in the cytosol. N-Carbamoylputrescine amidohydrolase (EC 3.5.1.53), encoded by hcp:HCN_0519.

Genes: hcp:HCN_0150, csci:HDCHBGLK_00892, loki:Lokiarch_40350, hcp:HCN_0865, hdi:HDIA_0807, hcp:HCN_1963, hcp:HCN_1828, hcb:HCBAA847_0378, aka:TKWG_11425, hcp:HCN_1568, hcp:HCN_0945, hcp:HCN_0340, hcp:HCN_0519, hcp:HCN_1796, lagg:B0E33_10030, hcb:HCBAA847_1930, hcp:HCN_0685, hcp:HCN_1883, hcp:HCN_2005